One subsystem of EMBL GEMs Rhodonellum psychrophilum GCM71 DSM 17998, a genome-scale metabolic model of Rhodonellum psychrophilum GCM71 DSM 17998: 11 reactions and 12 genes.
The model file names no subsystems; reactions are grouped by the subsystem or pathway that their identifiers have in BiGG, VMH, KEGG or MetaCyc, so a group may be only a fragment of its pathway.

- 2-Dehydro-3-deoxy-D-gluconate 6-phosphate -> Glyceraldehyde 3-phosphate + Pyruvate in the cytosol. 2-dehydro-3-deoxy-phosphogluconate aldolase (EC 4.1.2.55), encoded by WP_033405358.1.
- Glyceraldehyde 3-phosphate + Sedoheptulose 7-phosphate <-> D-Erythrose 4-phosphate + D-Fructose 6-phosphate in the cytosol. Transaldolase (EC 2.2.1.2), encoded by WP_019597736.1.
- Sedoheptulose 1,7-bisphosphate <-> Dihydroxyacetone phosphate + D-Erythrose 4-phosphate in the cytosol. Sedoheptulose 1,7-bisphosphate D-glyceraldehyde-3-phosphate-lyase (EC 4.1.2.13), encoded by WP_019597129.1.
- D-Erythrose 4-phosphate + D-Xylulose 5-phosphate <-> D-Fructose 6-phosphate + Glyceraldehyde 3-phosphate in the cytosol. Transketolase (EC 2.2.1.1), encoded by WP_019600086.1 and WP_019600087.1.
- Alpha-D-Ribose 5-phosphate + D-Xylulose 5-phosphate <-> Glyceraldehyde 3-phosphate + Sedoheptulose 7-phosphate in the cytosol. Transketolase (EC 2.2.1.1), encoded by WP_019600086.1 and WP_019600087.1.
- ATP + Sedoheptulose 7-phosphate -> ADP + H+ + Sedoheptulose 1,7-bisphosphate in the cytosol. Phosphofructokinase (s7p) (EC 2.7.1.11), encoded by WP_019597653.1 or WP_019599520.1.
- D-Glucose 6-phosphate + NADP+ <-> 6-phospho-D-glucono-1,5-lactone + H+ + NADPH in the cytosol. Glucose 6-phosphate dehydrogenase (EC 1.1.1.49), no gene assigned.
- 6-phospho-D-glucono-1,5-lactone + H2O -> 6-Phospho-D-gluconate + H+ in the cytosol. 6-phosphogluconolactonase (EC 3.1.1.31), encoded by WP_019598336.1 or WP_019598505.1.
- 6-Phospho-D-gluconate + NADP+ -> CO2 + NADPH + D-Ribulose 5-phosphate in the cytosol. Phosphogluconate dehydrogenase (EC 1.1.1.44), encoded by WP_019598006.1.
- D-Ribulose 5-phosphate <-> D-Xylulose 5-phosphate in the cytosol. Ribulose 5-phosphate 3-epimerase (EC 5.1.3.1), encoded by WP_026333742.1.
- Alpha-D-Ribose 5-phosphate <-> D-Ribulose 5-phosphate in the cytosol. Ribose-5-phosphate isomerase (EC 5.3.1.6), encoded by WP_019595792.1.

Subsystem: Pentose phosphate pathway